Sulfur relay system - Sulfuriferula nivalis
KEGG pathway sniv04122
Organism: Sulfuriferula nivalis (Prokaryotes > Bacteria > Betaproteobacteria > Sulfuriferula)
The steps and any description are KEGG's general ones. This genome's genes are matched to them by orthology.
Only part of this genome's gene assignments is listed here.
Class: Genetic Information Processing > Folding, sorting and degradation

Interactions and regulation (reference wiring, genes placed by orthology):
* Key: -> activation, -| inhibition, => induced expression, =| repressed expression, --- binding, -+- dissociation, ..> indirect effect, -/- lost interaction, ... state change.
* iscS_1/iscS_2/SFSGTM_03740 [iscS] -> SFSGTM_22760 [tusA]
* moaD --- thiF
* moaD -> moaE
* iscS_1/iscS_2/SFSGTM_03740 [iscS] -> thiF

Genes:
* mnmA (SFSGTM_06940): tRNA-uridine 2-sulfurtransferase [K00566; EC 2.8.1.13]
* moaE (SFSGTM_07000): molybdopterin synthase catalytic subunit [K03635; EC 2.8.1.12]
* moaD (SFSGTM_07010): sulfur-carrier protein [K03636]
* moaC (SFSGTM_02910): cyclic pyranopterin monophosphate synthase [K03637; EC 4.6.1.17]
* moaA (SFSGTM_19050): GTP 3',8-cyclase [K03639; EC 4.1.99.22]
* mogA (SFSGTM_06520): molybdopterin adenylyltransferase [K03831; EC 2.7.7.75]
* SFSGTM_22760: hypothetical protein [K04085; EC 2.8.1.-]
* SFSGTM_03740: cysteine desulfurase [K04487; EC 2.8.1.7]
* iscS_1 (SFSGTM_04530): cysteine desulfurase [K04487; EC 2.8.1.7]
* iscS_2 (SFSGTM_13340): cysteine desulfurase [K04487; EC 2.8.1.7]
* thiF (SFSGTM_24490): molybdopterin-synthase adenylyltransferase [K21029; EC 2.7.7.80]
